Organism: Ananas comosus
Source: MapMan bin assignment (PLAZA 5.0)

Genes assigned to this bin (8):
- Aco004348
- Aco012395
- Aco018077
- Aco019852
- Aco026187
- Aco026242
- Aco029041
- LOC109716881 (protein FON2 SPARE1-like)

MapMan bin: Phytohormone action > signalling peptides > NCRP (non-cysteine-rich-peptide) category > CLE-peptide activity > CLE-precursor polypeptide
Identifier: 11.10.1.10.1
Parent bin: Phytohormone action > signalling peptides > NCRP (non-cysteine-rich-peptide) category > CLE-peptide activity
